AGORA2 Lachnobacterium bovis AE2004: Lysine metabolism
Organism: Lachnobacterium bovis AE2004
5 reactions and 4 genes.
Reactions are grouped by the subsystem they have in other AGORA2 strains.

1. L,L-diaminopimelate aminotransferase, EC 2.6.1.83
   LL-2,6-Diaminoheptanedioate + 2-Oxoglutarate <=> L-glutamate + H2O + H+ + 2,3,4,5-Tetrahydrodipicolinate  (cytoplasm)
   Genes: Lachnobacterium_bovis_AE2004__.RAST.CDS.1609

2. diaminopimelate epimerase, EC 5.1.1.7
   LL-2,6-Diaminoheptanedioate <=> meso-2,6-Diaminoheptanedioate  (cytoplasm)
   Genes: Lachnobacterium_bovis_AE2004__.RAST.CDS.2469

3. diaminopimelate decarboxylase, EC 4.1.1.20
   meso-2,6-Diaminoheptanedioate + H+ => CO2 + L-lysine  (cytoplasm)
   Genes: Lachnobacterium_bovis_AE2004__.RAST.CDS.1806

4. lysine decarboxylase, EC 4.1.1.18
   H+ + L-lysine => 1,5-Diaminopentane + CO2  (cytoplasm)
   Genes: Lachnobacterium_bovis_AE2004__.RAST.CDS.264

5. L-2-Amino-6-oxopimelate conversion to 2,3,4,5-Tetrahydrodipicolinate (spontaneous)
   L-2-Amino-6-oxopimelate => H2O + H+ + 2,3,4,5-Tetrahydrodipicolinate  (cytoplasm)

Genes: Lachnobacterium_bovis_AE2004__.RAST.CDS.1609, Lachnobacterium_bovis_AE2004__.RAST.CDS.1806, Lachnobacterium_bovis_AE2004__.RAST.CDS.2469, Lachnobacterium_bovis_AE2004__.RAST.CDS.264